# Lipoic acid metabolism - Paraburkholderia bryophila
KEGG pathway pbry00785
Organism: Paraburkholderia bryophila (Prokaryotes > Bacteria > Betaproteobacteria > Paraburkholderia)
Projected from a reference pathway through KEGG orthologs, so not all of it need apply to this organism.
Class: Metabolism > Metabolism of cofactors and vitamins

[Pyruvate oxidation, pyruvate => acetyl-CoA (module M00307, complete in this genome)]
Step 1: Pyruvate + Thiamin diphosphate => 2-(alpha-Hydroxyethyl)thiamine diphosphate. Pyruvate + Thiamin diphosphate <=> 2-(alpha-Hydroxyethyl)thiamine diphosphate + CO2 (R00014, EC 1.2.4.1). Catalysed by pyruvate dehydrogenase E1 component: aceE (NDK50_13395), mdeB (NDK50_21175).
Step 2: 2-(alpha-Hydroxyethyl)thiamine diphosphate + Enzyme N6-(lipoyl)lysine <=> [Dihydrolipoyllysine-residue acetyltransferase] S-acetyldihydrolipoyllysine + Thiamin diphosphate (R03270, EC 1.2.4.1). Catalysed by pyruvate dehydrogenase E1 component: aceE, mdeB.
Step 3: [Dihydrolipoyllysine-residue acetyltransferase] S-acetyldihydrolipoyllysine => Acetyl-CoA + Enzyme N6-(dihydrolipoyl)lysine. Acetyl-CoA + Enzyme N6-(dihydrolipoyl)lysine <=> CoA + [Dihydrolipoyllysine-residue acetyltransferase] S-acetyldihydrolipoyllysine (R02569, EC 2.3.1.12). Catalysed by pyruvate dehydrogenase E2 component (dihydrolipoyllysine-residue acetyltransferase): aceF (NDK50_13390).
- Alternative to steps 1-3: Pyruvate => Acetyl-CoA. Pyruvate + CoA + NAD+ <=> Acetyl-CoA + CO2 + NADH + H+ (R00209, EC 1.2.1.104). Catalysed by pyruvate dehydrogenase E1 component: aceE, mdeB; dihydrolipoyl dehydrogenase: lpdA (NDK50_07160), lpdA (NDK50_13385), lpdA (NDK50_26900), lpdA (NDK50_31490); pyruvate dehydrogenase E2 component (dihydrolipoyllysine-residue acetyltransferase): aceF.
Step 4: Enzyme N6-(dihydrolipoyl)lysine <=> Enzyme N6-(lipoyl)lysine. Enzyme N6-(dihydrolipoyl)lysine + NAD+ <=> Enzyme N6-(lipoyl)lysine + NADH + H+ (R07618, EC 1.8.1.4). Catalysed by dihydrolipoyl dehydrogenase: lpdA.

[Lipoic acid biosynthesis, plants and bacteria, octanoyl-ACP => dihydrolipoyl-E2/H (module M00881, complete in this genome)]
Step 1: Octanoyl-[acp] => [Lipoyl-carrier protein E2]-N6-octanoyl-L-lysine. Octanoyl-[acp] + Lipoyl-carrier protein E2 <=> [Lipoyl-carrier protein E2]-N6-octanoyl-L-lysine + Acyl-carrier protein (R12427, EC 2.3.1.181). Catalysed by lipoyl(octanoyl) transferase: lipB (NDK50_01420).
Step 2: [Lipoyl-carrier protein E2]-N6-octanoyl-L-lysine => Enzyme N6-(dihydrolipoyl)lysine. [Lipoyl-carrier protein E2]-N6-octanoyl-L-lysine + [Fe-S] cluster scaffold protein carrying a [4Fe-4S]2+ cluster + 2 S-Adenosyl-L-methionine + 2 Reduced [2Fe-2S] ferredoxin + 8 H+ <=> Enzyme N6-(dihydrolipoyl)lysine + [Fe-S] cluster scaffold protein + 2 Hydrogen sulfide + 4 Fe2+ + 2 L-Methionine + 2 5'-Deoxyadenosine + 2 Oxidized [2Fe-2S] ferredoxin (R12423, EC 2.8.1.8). Catalysed by lipoyl synthase: lipA (NDK50_01425).
Step 3: From the substrate of step 1: Octanoyl-[acp] => [Glycine cleavage system H]-N6-octanoyl-L-lysine. Octanoyl-[acp] + Glycine cleavage system H <=> [Glycine cleavage system H]-N6-octanoyl-L-lysine + Acyl-carrier protein (R12428, EC 2.3.1.181). Catalysed by lipoyl(octanoyl) transferase: lipB.
Step 4: [Glycine cleavage system H]-N6-octanoyl-L-lysine => Dihydrolipoylprotein. [Glycine cleavage system H]-N6-octanoyl-L-lysine + [Fe-S] cluster scaffold protein carrying a [4Fe-4S]2+ cluster + 2 S-Adenosyl-L-methionine + 2 Reduced [2Fe-2S] ferredoxin + 8 H+ <=> Dihydrolipoylprotein + [Fe-S] cluster scaffold protein + 2 Hydrogen sulfide + 4 Fe2+ + 2 L-Methionine + 2 5'-Deoxyadenosine + 2 Oxidized [2Fe-2S] ferredoxin (R12424, EC 2.8.1.8). Catalysed by lipoyl synthase: lipA.

[Glycine cleavage system (module M00621, complete in this genome)]
Step 1: Glycine + Lipoylprotein <=> [Protein]-S8-aminomethyldihydrolipoyllysine + CO2 (R03425, EC 1.4.4.2). Catalysed by glycine cleavage system P protein (glycine dehydrogenase): gcvP (NDK50_20715).
Step 2: [Protein]-S8-aminomethyldihydrolipoyllysine + Tetrahydrofolate <=> Dihydrolipoylprotein + 5,10-Methylenetetrahydrofolate + Ammonia (R04125, EC 2.1.2.10). Catalysed by glycine cleavage system T protein (aminomethyltransferase): gcvT (NDK50_20705).
Step 3: Dihydrolipoylprotein <=> Lipoylprotein. Dihydrolipoylprotein + NAD+ <=> Lipoylprotein + NADH + H+ (R03815, EC 1.8.1.4). Catalysed by dihydrolipoyl dehydrogenase: lpdA.
Step 4: From the substrate of step 2: Glycine + Tetrahydrofolate => Ammonia + 5,10-Methylenetetrahydrofolate. Glycine + Tetrahydrofolate + NAD+ <=> 5,10-Methylenetetrahydrofolate + Ammonia + CO2 + NADH + H+ (R01221, EC 1.4.1.27). Catalysed by glycine cleavage system P protein (glycine dehydrogenase): gcvP; dihydrolipoyl dehydrogenase: lpdA; glycine cleavage system T protein (aminomethyltransferase): gcvT; glycine cleavage system H protein: gcvH (NDK50_20710).

[Further reactions]
- Links Enzyme N6-(dihydrolipoyl)lysine + 2-Methylpropanoyl-CoA and [Dihydrolipoyllysine-residue (2-methylpropanoyl)transferase] S-(2-methylpropanoyl)dihydrolipoyllysine. 2-Methylpropanoyl-CoA + Enzyme N6-(dihydrolipoyl)lysine <=> CoA + [Dihydrolipoyllysine-residue (2-methylpropanoyl)transferase] S-(2-methylpropanoyl)dihydrolipoyllysine (R02662, EC 2.3.1.168). Catalysed by 2-oxoisovalerate dehydrogenase E2 component (dihydrolipoyl transacylase): NDK50_31495.
- Links Enzyme N6-(dihydrolipoyl)lysine + (S)-2-Methylbutanoyl-CoA and [Dihydrolipoyllysine-residue (2-methylpropanoyl)transferase] S-(2-methylbutanoyl)dihydrolipoyllysine. (S)-2-Methylbutanoyl-CoA + Enzyme N6-(dihydrolipoyl)lysine <=> CoA + [Dihydrolipoyllysine-residue (2-methylpropanoyl)transferase] S-(2-methylbutanoyl)dihydrolipoyllysine (R03174, EC 2.3.1.168). Catalysed by 2-oxoisovalerate dehydrogenase E2 component (dihydrolipoyl transacylase): NDK50_31495.
- Links Enzyme N6-(dihydrolipoyl)lysine + 3-Methylbutanoyl-CoA and [Dihydrolipoyllysine-residue (2-methylpropanoyl)transferase] S-(3-methylbutanoyl)dihydrolipoyllysine. 3-Methylbutanoyl-CoA + Enzyme N6-(dihydrolipoyl)lysine <=> CoA + [Dihydrolipoyllysine-residue (2-methylpropanoyl)transferase] S-(3-methylbutanoyl)dihydrolipoyllysine (R04097, EC 2.3.1.168). Catalysed by 2-oxoisovalerate dehydrogenase E2 component (dihydrolipoyl transacylase): NDK50_31495.
- 2-Oxoglutarate + Thiamin diphosphate => 3-Carboxy-1-hydroxypropyl-ThPP. 2-Oxoglutarate + Thiamin diphosphate <=> 3-Carboxy-1-hydroxypropyl-ThPP + CO2 (R00621, EC 1.2.4.2). Catalysed by 2-oxoglutarate dehydrogenase E1 component: NDK50_07150.
- 3-Carboxy-1-hydroxypropyl-ThPP + Enzyme N6-(lipoyl)lysine <=> [Dihydrolipoyllysine-residue succinyltransferase] S-succinyldihydrolipoyllysine + Thiamin diphosphate (R03316, EC 1.2.4.2). Catalysed by 2-oxoglutarate dehydrogenase E1 component: NDK50_07150.
- Links Thiamin diphosphate + 3-Methyl-2-oxobutanoic acid and 2-Methyl-1-hydroxypropyl-ThPP. 3-Methyl-2-oxobutanoic acid + Thiamin diphosphate <=> 2-Methyl-1-hydroxypropyl-ThPP + CO2 (R07599, EC 1.2.4.4). Catalysed by 2-oxoisovalerate dehydrogenase E1 component subunit alpha: NDK50_31505; 2-oxoisovalerate dehydrogenase E1 component subunit beta: NDK50_31500.
- Links 2-Methyl-1-hydroxypropyl-ThPP + Enzyme N6-(lipoyl)lysine and Thiamin diphosphate + [Dihydrolipoyllysine-residue (2-methylpropanoyl)transferase] S-(2-methylpropanoyl)dihydrolipoyllysine. 2-Methyl-1-hydroxypropyl-ThPP + Enzyme N6-(lipoyl)lysine <=> [Dihydrolipoyllysine-residue (2-methylpropanoyl)transferase] S-(2-methylpropanoyl)dihydrolipoyllysine + Thiamin diphosphate (R07600, EC 1.2.4.4). Catalysed by 2-oxoisovalerate dehydrogenase E1 component subunit alpha: NDK50_31505; 2-oxoisovalerate dehydrogenase E1 component subunit beta: NDK50_31500.
- Links Thiamin diphosphate + 4-Methyl-2-oxopentanoate and 3-Methyl-1-hydroxybutyl-ThPP. 4-Methyl-2-oxopentanoate + Thiamin diphosphate <=> 3-Methyl-1-hydroxybutyl-ThPP + CO2 (R07601, EC 1.2.4.4). Catalysed by 2-oxoisovalerate dehydrogenase E1 component subunit alpha: NDK50_31505; 2-oxoisovalerate dehydrogenase E1 component subunit beta: NDK50_31500.
- Links 3-Methyl-1-hydroxybutyl-ThPP + Enzyme N6-(lipoyl)lysine and Thiamin diphosphate + [Dihydrolipoyllysine-residue (2-methylpropanoyl)transferase] S-(3-methylbutanoyl)dihydrolipoyllysine. 3-Methyl-1-hydroxybutyl-ThPP + Enzyme N6-(lipoyl)lysine <=> [Dihydrolipoyllysine-residue (2-methylpropanoyl)transferase] S-(3-methylbutanoyl)dihydrolipoyllysine + Thiamin diphosphate (R07602, EC 1.2.4.4). Catalysed by 2-oxoisovalerate dehydrogenase E1 component subunit alpha: NDK50_31505; 2-oxoisovalerate dehydrogenase E1 component subunit beta: NDK50_31500.
- Links Thiamin diphosphate + (S)-3-Methyl-2-oxopentanoic acid and 2-Methyl-1-hydroxybutyl-ThPP. (S)-3-Methyl-2-oxopentanoic acid + Thiamin diphosphate <=> 2-Methyl-1-hydroxybutyl-ThPP + CO2 (R07603, EC 1.2.4.4). Catalysed by 2-oxoisovalerate dehydrogenase E1 component subunit alpha: NDK50_31505; 2-oxoisovalerate dehydrogenase E1 component subunit beta: NDK50_31500.
- Links 2-Methyl-1-hydroxybutyl-ThPP + Enzyme N6-(lipoyl)lysine and Thiamin diphosphate + [Dihydrolipoyllysine-residue (2-methylpropanoyl)transferase] S-(2-methylbutanoyl)dihydrolipoyllysine. 2-Methyl-1-hydroxybutyl-ThPP + Enzyme N6-(lipoyl)lysine <=> [Dihydrolipoyllysine-residue (2-methylpropanoyl)transferase] S-(2-methylbutanoyl)dihydrolipoyllysine + Thiamin diphosphate (R07604, EC 1.2.4.4). Catalysed by 2-oxoisovalerate dehydrogenase E1 component subunit alpha: NDK50_31505; 2-oxoisovalerate dehydrogenase E1 component subunit beta: NDK50_31500.
- [Dihydrolipoyllysine-residue succinyltransferase] S-glutaryldihydrolipoyllysine => Enzyme N6-(dihydrolipoyl)lysine + Glutaryl-CoA. Glutaryl-CoA + Enzyme N6-(dihydrolipoyl)lysine <=> CoA + [Dihydrolipoyllysine-residue succinyltransferase] S-glutaryldihydrolipoyllysine (R02571, EC 2.3.1.61). Catalysed by 2-oxoglutarate dehydrogenase E2 component (dihydrolipoamide succinyltransferase): odhB (NDK50_07155).
- [Dihydrolipoyllysine-residue succinyltransferase] S-succinyldihydrolipoyllysine => Succinyl-CoA + Enzyme N6-(dihydrolipoyl)lysine. Succinyl-CoA + Enzyme N6-(dihydrolipoyl)lysine <=> CoA + [Dihydrolipoyllysine-residue succinyltransferase] S-succinyldihydrolipoyllysine (R02570, EC 2.3.1.61). Catalysed by 2-oxoglutarate dehydrogenase E2 component (dihydrolipoamide succinyltransferase): odhB.

[Modules complete in this genome]
- Glycine cleavage system (M00621)
- Pyruvate oxidation, pyruvate => acetyl-CoA (M00307)
- Lipoic acid biosynthesis, plants and bacteria, octanoyl-ACP => dihydrolipoyl-E2/H (M00881)
